One subsystem of Chlorella Ohadii GEM (fayazsoleymani/c_ohadii_GEM), a genome-scale metabolic model of Chlorella ohadii: 4 reactions and 1 gene.
The model file names no subsystems; reactions are grouped by the subsystem or pathway that their identifiers have in BiGG, VMH, KEGG or MetaCyc, so a group may be only a fragment of its pathway.

- uroporphyrinogen-III [mitochondrion] + S-adenosyl-L-methionine [mitochondrion] + 0.000118299 prot_KAI7845979.1 [0] → precorrin-1 [mitochondrion] + H+ [mitochondrion] + S-adenosyl-L-homocysteine [mitochondrion]. S-adenosyl-L-methionine:uroporphyrinogen-III C-methyltransferase;uroporphyrinogen-III (C2)-methyltransferase;uroporphyrin-III (C2)-methyltransferase, encoded by KAI7839770.1.
- precorrin-1 [mitochondrion] + S-adenosyl-L-methionine [mitochondrion] + 0.000111462 prot_KAI7840764.1 [0] → precorrin-2 [mitochondrion] + S-adenosyl-L-homocysteine [mitochondrion]. uroporphyrinogen-III (C7)-methyltransferase;uroporphyrin-III (C7)-methyltransferase;S-adenosyl-L-methionine:precorrin-1 C-methyltransferase, encoded by KAI7839770.1.
- precorrin-2 [mitochondrion] + NAD+ [mitochondrion] + 6.33118e-05 prot_KAI7837968.1 [0] → 2 H+ [mitochondrion] + sirohydrochlorin [mitochondrion] + NADH [mitochondrion]. precorrin-2 dehydrogenase (EC 1.3.1.76), encoded by KAI7839770.1.
- sirohydrochlorin [mitochondrion] + Fe2+ [mitochondrion] + 2.6703e-05 prot_KAI7836723.1 [0] → 2 H+ [mitochondrion] + siroheme [mitochondrion]. sirohydrochlorin ferrochelatase (EC 4.99.1.4), encoded by KAI7839770.1.

Subsystem: siroheme biosynthesis